# Other glycan degradation - Hippoglossus hippoglossus (Atlantic halibut)
KEGG pathway hhip00511
Organism: Hippoglossus hippoglossus (Atlantic halibut) (Eukaryotes > Animals > Fishes > other Teleostei)
The steps and any description are KEGG's general ones. This genome's genes are matched to them by orthology.
Class: Metabolism > Glycan biosynthesis and metabolism

[Genes]
- neu1 (117770089): sialidase-1 [K01186; EC 3.2.1.18]
- man2c1 (117762838): alpha-mannosidase 2C1 isoform X1 [K01191; EC 3.2.1.24]
- manba (117756331): beta-mannosidase [K01192; EC 3.2.1.25]
- gba1 (117776619): lysosomal acid glucosylceramidase isoform X1 [K01201; EC 3.2.1.45]
- fuca2 (117755564): plasma alpha-L-fucosidase [K01206; EC 3.2.1.51]
- 117770265: tissue alpha-L-fucosidase-like [K01206; EC 3.2.1.51]
- 117770427: tissue alpha-L-fucosidase-like [K01206; EC 3.2.1.51]
- engase (117766874): cytosolic endo-beta-N-acetylglucosaminidase [K01227; EC 3.2.1.96]
- aga (117769497): N(4)-(beta-N-acetylglucosaminyl)-L-asparaginase [K01444; EC 3.5.1.26]
- glb1 (117766177): beta-galactosidase [K12309; EC 3.2.1.23]
- man2b1 (117754574): lysosomal alpha-mannosidase [K12311; EC 3.2.1.24]
- man2b2 (117751984): epididymis-specific alpha-mannosidase isoform X1 [K12312; EC 3.2.1.24]
- 117771678: LOW QUALITY PROTEIN: sialidase-3-like [K12357; EC 3.2.1.18]
- 117771688: sialidase-4-like [K12357; EC 3.2.1.18]
- 117771697: sialidase-4-like [K12357; EC 3.2.1.18]
- 117771706: sialidase-4-like [K12357; EC 3.2.1.18]
- 117772251: sialidase-4-like [K12357; EC 3.2.1.18]
- neu4 (117772524): sialidase-4 [K12357; EC 3.2.1.18]
- 117772915: sialidase-4-like [K12357; EC 3.2.1.18]
- neu3.1 (117774262): sialidase-3.1 [K12357; EC 3.2.1.18]
- hexb (117771464): beta-hexosaminidase subunit beta isoform X1 [K12373; EC 3.2.1.52]
- hexd (117752535): hexosaminidase D isoform X1 [K14459; EC 3.2.1.52]
- gba2 (117752211): non-lysosomal glucosylceramidase isoform X1 [K17108; EC 3.2.1.45]
